Pathway: Lysine biosynthesis - Yersinia mollaretii
KEGG pathway ymo00300
Organism: Yersinia mollaretii (Prokaryotes > Bacteria > Enterobacteria > Yersinia)
Derived from the reference map by orthology, which does not show that the pathway is active here.
Class: Metabolism > Amino acid metabolism

Lysine biosynthesis, succinyl-DAP pathway, aspartate => lysine (module M00016, complete in this genome)
Step 1: L-Aspartate => 4-Phospho-L-aspartate. ATP + L-Aspartate <=> ADP + 4-Phospho-L-aspartate (R00480, EC 2.7.2.4). Catalysed by aspartate kinase: lysC (HRD69_03545); bifunctional aspartokinase / homoserine dehydrogenase 1: thrA (HRD69_08745); bifunctional aspartokinase / homoserine dehydrogenase 2: HRD69_04835.
Step 2: 4-Phospho-L-aspartate => L-Aspartate 4-semialdehyde. L-Aspartate 4-semialdehyde + Orthophosphate + NADP+ <=> 4-Phospho-L-aspartate + NADPH + H+ (R02291, EC 1.2.1.11). Catalysed by aspartate-semialdehyde dehydrogenase: asd (HRD69_06365).
Step 3: L-Aspartate 4-semialdehyde => (2S,4S)-4-Hydroxy-2,3,4,5-tetrahydrodipicolinate. L-Aspartate 4-semialdehyde + Pyruvate <=> (2S,4S)-4-Hydroxy-2,3,4,5-tetrahydrodipicolinate + H2O (R10147, EC 4.3.3.7). Catalysed by 4-hydroxy-tetrahydrodipicolinate synthase: dapA (HRD69_19440).
Step 4: (2S,4S)-4-Hydroxy-2,3,4,5-tetrahydrodipicolinate => 2,3,4,5-Tetrahydrodipicolinate. 2,3,4,5-Tetrahydrodipicolinate + NAD+ + H2O <=> (2S,4S)-4-Hydroxy-2,3,4,5-tetrahydrodipicolinate + NADH + H+ (R04198, EC 1.17.1.8). Catalysed by 4-hydroxy-tetrahydrodipicolinate reductase: dapB (HRD69_08855). Alternatively: 2,3,4,5-Tetrahydrodipicolinate + NADP+ + H2O <=> (2S,4S)-4-Hydroxy-2,3,4,5-tetrahydrodipicolinate + NADPH + H+ (R04199, EC 1.17.1.8). Catalysed by 4-hydroxy-tetrahydrodipicolinate reductase: dapB.
Step 5: 2,3,4,5-Tetrahydrodipicolinate => N-Succinyl-2-L-amino-6-oxoheptanedioate. Succinyl-CoA + 2,3,4,5-Tetrahydrodipicolinate + H2O <=> CoA + N-Succinyl-2-L-amino-6-oxoheptanedioate (R04365, EC 2.3.1.117). Catalysed by 2,3,4,5-tetrahydropyridine-2,6-dicarboxylate N-succinyltransferase: dapD (HRD69_00420).
Step 6: N-Succinyl-2-L-amino-6-oxoheptanedioate <=> N-Succinyl-LL-2,6-diaminoheptanedioate. N-Succinyl-LL-2,6-diaminoheptanedioate + 2-Oxoglutarate <=> N-Succinyl-2-L-amino-6-oxoheptanedioate + L-Glutamate (R04475, EC 2.6.1.17). Catalysed by acetylornithine/N-succinyldiaminopimelate aminotransferase: HRD69_06695.
Step 7: N-Succinyl-LL-2,6-diaminoheptanedioate => LL-2,6-Diaminoheptanedioate. N-Succinyl-LL-2,6-diaminoheptanedioate + H2O <=> Succinate + LL-2,6-Diaminoheptanedioate (R02734, EC 3.5.1.18). Catalysed by succinyl-diaminopimelate desuccinylase: dapE (HRD69_19395).
Step 8: LL-2,6-Diaminoheptanedioate <=> meso-2,6-Diaminoheptanedioate (R02735, EC 5.1.1.7). Catalysed by diaminopimelate epimerase: dapF (HRD69_04220).
Step 9: meso-2,6-Diaminoheptanedioate => L-Lysine. meso-2,6-Diaminoheptanedioate <=> L-Lysine + CO2 (R00451, EC 4.1.1.20). Catalysed by diaminopimelate decarboxylase: lysA (HRD69_00630).

Further reactions
meso-2,6-Diaminoheptanedioate => UDP-N-acetylmuramoyl-L-alanyl-gamma-D-glutamyl-meso-2,6-diaminopimelate. ATP + UDP-N-acetylmuramoyl-L-alanyl-D-glutamate + meso-2,6-Diaminoheptanedioate <=> ADP + Orthophosphate + UDP-N-acetylmuramoyl-L-alanyl-gamma-D-glutamyl-meso-2,6-diaminopimelate (R02788, EC 6.3.2.13). Catalysed by UDP-N-acetylmuramoyl-L-alanyl-D-glutamate--2,6-diaminopimelate ligase: murE (HRD69_09070).
UDP-N-acetylmuramoyl-L-alanyl-gamma-D-glutamyl-meso-2,6-diaminopimelate => UDP-N-acetylmuramoyl-L-alanyl-D-glutamyl-6-carboxy-L-lysyl-D-alanyl-D-alanine. ATP + UDP-N-acetylmuramoyl-L-alanyl-gamma-D-glutamyl-meso-2,6-diaminopimelate + D-Alanyl-D-alanine <=> ADP + Orthophosphate + UDP-N-acetylmuramoyl-L-alanyl-D-glutamyl-6-carboxy-L-lysyl-D-alanyl-D-alanine (R04617, EC 6.3.2.10). Catalysed by UDP-N-acetylmuramoyl-tripeptide--D-alanyl-D-alanine ligase: murF (HRD69_09075).
L-Homoserine <=> L-Aspartate 4-semialdehyde. L-Homoserine + NAD+ <=> L-Aspartate 4-semialdehyde + NADH + H+ (R01773, EC 1.1.1.3). Catalysed by bifunctional aspartokinase / homoserine dehydrogenase 1: thrA; bifunctional aspartokinase / homoserine dehydrogenase 2: HRD69_04835.
L-Homoserine <=> L-Aspartate 4-semialdehyde. L-Homoserine + NADP+ <=> L-Aspartate 4-semialdehyde + NADPH + H+ (R01775, EC 1.1.1.3). Catalysed by bifunctional aspartokinase / homoserine dehydrogenase 1: thrA; bifunctional aspartokinase / homoserine dehydrogenase 2: HRD69_04835.

Modules complete in this genome
Lysine biosynthesis, succinyl-DAP pathway, aspartate => lysine (M00016)
